Disease: Night Terror
Species: Mus musculus
Database: Rat Genome Database disease ontology annotations
Description: A disorder characterized by incomplete arousals from sleep associated with behavior suggesting extreme fright. This condition primarily affects children and young adults and the individual generally has no recall of the event. Episodes tend to occur during stage III or IV. SOMNAMBULISM is frequently associated with this condition. (Adams et al., Principles of Neurology, 6th ed, p391)
Identifier: DOID:9000966
Synonyms: Adult Night Terror; Adult Pavor Nocturnus; Childhood Night Terror; Childhood Pavor Nocturnus; Pavor Nocturnus; Primary Night Terror
Parent terms: is a Sleep Arousal Disorders
Evidence codes: ISO sequence orthology

Genes annotated directly (4):
- Npc1 (NPC intracellular cholesterol transporter 1): ISO from ClinVar PMID:28492532
- Utp20 (UTP20 small subunit processome component): ISO from ClinVar PMID:25741868
- Ppp2r5c (protein phosphatase 2, regulatory subunit B', gamma): ISO from ClinVar PMID:25741868
- Ddx3x (DEAD box helicase 3, X-linked): ISO from ClinVar PMID:25741868
